Organism: Coffea canephora
Source: MapMan bin assignment (PLAZA 5.0)

Genes assigned to this bin (1):
- Cc04_g09290

MapMan bin: Protein modification > phosphorylation > protein tyrosine phosphatase (PTP) superfamily > PTP phosphatase (SSU72)
Identifier: 18.4.24.3
Parent bin: Protein modification > phosphorylation > protein tyrosine phosphatase (PTP) superfamily
